Pathway: Nicotinate and nicotinamide metabolism - Pseudomonas poae
KEGG pathway ppz00760
Organism: Pseudomonas poae (Prokaryotes > Bacteria > other Gammaproteobacteria > Pseudomonas)
Genes are placed on KEGG's reference pathway by orthology. The organism may not use every step.
Class: Metabolism > Metabolism of cofactors and vitamins

[NAD biosynthesis, aspartate => quinolinate => NAD (module M00115, complete in this genome)]
1. L-Aspartate => Iminoaspartate. L-Aspartate + Oxygen <=> Iminoaspartate + Hydrogen peroxide (R00481, EC 1.4.3.16). Catalysed by L-aspartate oxidase: H045_03935.
2. Iminoaspartate => Quinolinate. Quinolinate + 2 H2O + Orthophosphate <=> Iminoaspartate + Glycerone phosphate (R04292, EC 2.5.1.72). Catalysed by quinolinate synthase: H045_15395.
3. Quinolinate => Nicotinate D-ribonucleotide. Nicotinate D-ribonucleotide + Diphosphate + CO2 <=> Quinolinate + 5-Phospho-alpha-D-ribose 1-diphosphate (R03348, EC 2.4.2.19). Catalysed by nicotinate-nucleotide pyrophosphorylase (carboxylating): H045_00795.
4. Nicotinate D-ribonucleotide <=> Deamino-NAD+. ATP + Nicotinate D-ribonucleotide <=> Diphosphate + Deamino-NAD+ (R03005, EC 2.7.7.18). Catalysed by nicotinate-nucleotide adenylyltransferase: nadD (H045_17525).
5. Deamino-NAD+ => NAD+. ATP + Deamino-NAD+ + Ammonia <=> AMP + Diphosphate + NAD+ (R00189, EC 6.3.1.5). Catalysed by NAD+ synthase: nadE (H045_23575).

[Further reactions]
* Succinate semialdehyde => Succinate. Succinate semialdehyde + NAD+ + H2O <=> Succinate + NADH + H+ (R00713, EC 1.2.1.16, 1.2.1.24). Catalysed by succinate-semialdehyde dehydrogenase / glutarate-semialdehyde dehydrogenase: H045_07965, H045_13810, gabD (H045_21960); succinate-semialdehyde dehydrogenase: H045_12280.
* Succinate semialdehyde => Succinate. Succinate semialdehyde + NADP+ + H2O <=> Succinate + NADPH + H+ (R00714, EC 1.2.1.16, 1.2.1.79). Catalysed by succinate-semialdehyde dehydrogenase / glutarate-semialdehyde dehydrogenase: H045_07965, H045_13810, gabD; succinate-semialdehyde dehydrogenase: H045_12280.
* Nicotinate D-ribonucleotide <=> Nicotinate. Nicotinate D-ribonucleotide + Diphosphate + ADP + Orthophosphate <=> Nicotinate + 5-Phospho-alpha-D-ribose 1-diphosphate + ATP + H2O + H+ (R01724, EC 6.3.4.21). Catalysed by nicotinate phosphoribosyltransferase: H045_23580.
* Nicotinate D-ribonucleotide => Nicotinate D-ribonucleoside. Nicotinate D-ribonucleotide + H2O <=> Nicotinate D-ribonucleoside + Orthophosphate (R03346, EC 3.1.3.5). Catalysed by 5'-nucleotidase: H045_04940; 5'/3'-nucleotidase: surE (H045_03300), H045_06550.
* Deamino-NAD+ => Nicotinate D-ribonucleotide. Deamino-NAD+ + H2O <=> AMP + Nicotinate D-ribonucleotide (R03004, EC 3.6.1.22, 3.6.1.9). Catalysed by NAD+ diphosphatase: nudC (H045_09945); nucleoside triphosphate diphosphatase: mazG (H045_13435).
* Nicotinamide => Nicotinate. Nicotinamide + H2O <=> Nicotinate + Ammonia (R01268, EC 3.5.1.19). Catalysed by nicotinamidase/pyrazinamidase: H045_09935.
* NAD+ => Nicotinamide D-ribonucleotide. NAD+ + H2O <=> AMP + Nicotinamide D-ribonucleotide (R00103, EC 3.6.1.22, 3.6.1.9). Catalysed by NAD+ diphosphatase: nudC; nucleoside triphosphate diphosphatase: mazG.
* Nicotinamide D-ribonucleotide <=> NAD+. ATP + Nicotinamide D-ribonucleotide <=> Diphosphate + NAD+ (R00137, EC 2.7.7.18). Catalysed by nicotinate-nucleotide adenylyltransferase: nadD.
* NAD+ => NADP+. ATP + NAD+ <=> ADP + NADP+ (R00104, EC 2.7.1.23). Catalysed by NAD+ kinase: ppnK (H045_09855).
* NAD+ <=> NADP+. NADPH + NAD+ <=> NADP+ + NADH (R00112, EC 1.6.1.1). Catalysed by NAD(P) transhydrogenase: H045_04355.
* NAD+ <=> NADP+. NADPH + NAD+ + H+ <=> NADP+ + NADH + H+ (R13176, EC 7.1.1.1). Catalysed by proton-translocating NAD(P)+ transhydrogenase subunit alpha: H045_21600, H045_21605; proton-translocating NAD(P)+ transhydrogenase subunit beta: H045_21595.
* Nicotinamide D-ribonucleotide => Nicotinate D-ribonucleotide. Nicotinamide D-ribonucleotide + H2O <=> Nicotinate D-ribonucleotide + Ammonia (R02322, EC 3.5.1.42). Catalysed by nicotinamide-nucleotide amidase: H045_02825, H045_06610.
* Nicotinamide D-ribonucleotide => Nicotinamide-beta-riboside. Nicotinamide D-ribonucleotide + H2O <=> Nicotinamide-beta-riboside + Orthophosphate (R02323, EC 3.1.3.5). Catalysed by 5'-nucleotidase: H045_04940; 5'/3'-nucleotidase: surE, H045_06550.

[Modules complete in this genome]
* NAD biosynthesis, aspartate => quinolinate => NAD (M00115)
